Putative Transporters in Streptomyces prasinopilosus NRRL B 2711
Subsystem of EMBL GEMs Streptomyces prasinopilosus NRRL B 2711, a genome-scale metabolic model of Streptomyces prasinopilosus NRRL B 2711. It holds 3 reactions and 1 gene.
The model file names no subsystems; reactions are grouped by the subsystem or pathway that their identifiers have in BiGG, VMH, KEGG or MetaCyc, so a group may be only a fragment of its pathway.

- D-Glucarate [extracellular space] + H+ [extracellular space] ⇌ D-Glucarate [cytosol] + H+ [cytosol]. D-glucarate transport via proton symport, reversible, encoded by WP_055695463.1.
- 3-hydroxycinnamic acid [extracellular space] + H+ [extracellular space] ⇌ 3-hydroxycinnamic acid [cytosol] + H+ [cytosol]. 3-hydroxycinnamic acid transport via proton symport, reversible, no gene assigned.
- 3-(3-hydroxy-phenyl)propionate [extracellular space] + H+ [extracellular space] ⇌ 3-(3-hydroxy-phenyl)propionate [cytosol] + H+ [cytosol]. 3-(3-hydroxyphenyl)propionate transport via proton symport, reversible, no gene assigned.